MapMan bin: Photosynthesis > calvin cycle > transketolase
Species: Dioscorea dumetorum
Database: MapMan bin assignment (PLAZA 5.0)
Identifier: 1.2.7
Parent bin: Photosynthesis > calvin cycle

Genes assigned to this bin (3):
- DDU002G0635
- DDU637G0057
- DDU819G0016
